Metabolic network rhea_ASPFU of Aspergillus fumigatus (strain ATCC MYA-4609 / CBS 101355 / FGSC A1100 / Af293) (Neosartorya fumigata): one group of reactions.

- pyruvate decarboxylase: CO2 + acetaldehyde <=> H(+) + pyruvate [generic compartment 1]. Genes: pdcA
- methylisocitrate lyase: (2S,3R)-3-hydroxybutane-1,2,3-tricarboxylate <=> pyruvate + succinate [generic compartment 1]. Genes: AFUA_4G13510
- diphosphomevalonate decarboxylase: ADP + CO2 + isopentenyl diphosphate + phosphate <=> ATP + (R)-5-diphosphomevalonate [generic compartment 1]. Genes: mvd1
- pyruvate decarboxylase: CO2 + an aldehyde <=> a 2-oxocarboxylate [generic compartment 1]. Genes: pdcA
- orotidine-5'-phosphate decarboxylase: orotidine 5'-phosphate + H(+) <=> UMP + CO2 [generic compartment 1]. Genes: pyrG
- isocitrate lyase: D-threo-isocitrate <=> succinate + glyoxylate [generic compartment 1]. Genes: AFUA_4G13510
- atrochrysone carboxylate + H(+) <=> atrochrysone + CO2 [generic compartment 1]. Genes: tpcK

Group: Lyases: carbon-carbon lyases (EC 4.1)
